L-proline degradation into L-glutamate in Draconibacterium halophilum

Class: Amino-acid degradation. Proteins placed by automatic annotation (unreviewed entries).

Sub-pathway: L-glutamate from L-proline
Step 1 of 2: proline dehydrogenase (EC 1.5.5.2). Genes: G0Q07_07615 (A0A6C0RBA2)
  L-proline + a quinone = (S)-1-pyrroline-5-carboxylate + a quinol + H(+) [RHEA:23784]
Step 2 of 2: L-glutamate gamma-semialdehyde dehydrogenase (EC 1.2.1.88). Genes: pruA (G0Q07_12940, A0A6C0RDG8)
  L-glutamate 5-semialdehyde + NAD(+) + H2O = L-glutamate + NADH + 2 H(+) [RHEA:30235]
